Propanoate degradation in Amphritea japonica ATCC BAA-1530

Class: Organic acid metabolism. Proteins placed by automatic annotation (unreviewed entries).

Member: methylisocitrate lyase (EC 4.1.3.30). Genes: prpB (AMJAP_1738, A0A7R6PBC5)
  (2S,3R)-3-hydroxybutane-1,2,3-tricarboxylate = pyruvate + succinate [RHEA:16809]
